Tyrosine, Tryptophan, and Phenylalanine Metabolism in Pseudooceanicola marinus CECT 7751
Subsystem of EMBL GEMs Pseudooceanicola marinus CECT 7751, a genome-scale metabolic model of Pseudooceanicola marinus CECT 7751. It holds 19 reactions and 25 genes.
The model file names no subsystems; reactions are grouped by the subsystem or pathway that their identifiers have in BiGG, VMH, KEGG or MetaCyc, so a group may be only a fragment of its pathway.

1. 3-deoxy-D-arabino-heptulosonate 7-phosphate synthetase, EC 2.5.1.54
   D-Erythrose 4-phosphate + H2O + Phosphoenolpyruvate → 2-Dehydro-3-deoxy-D-arabino-heptonate 7-phosphate + Phosphate  (cytosol)
   Genes: WP_085886779.1

2. 3-dehydroquinate synthase, EC 4.2.3.4
   2-Dehydro-3-deoxy-D-arabino-heptonate 7-phosphate → 3-Dehydroquinate + Phosphate  (cytosol)
   Genes: WP_085886748.1

3. 3-dehydroquinate dehydratase, irreversible, EC 4.2.1.10
   3-Dehydroquinate → 3-Dehydroshikimate + H2O  (cytosol)
   Genes: WP_085887735.1

4. Shikimate dehydrogenase, EC 1.1.1.282
   3-Dehydroshikimate + H+ + NADPH ⇌ NADP+ + Shikimate  (cytosol)
   Genes: WP_085886597.1 or WP_085889538.1 or WP_085890111.1

5. Shikimate kinase, EC 2.7.1.71
   ATP + Shikimate → ADP + H+ + Shikimate 5-phosphate  (cytosol)
   Genes: WP_085886747.1

6. 3-phosphoshikimate 1-carboxyvinyltransferase, EC 2.5.1.19
   Phosphoenolpyruvate + Shikimate 5-phosphate ⇌ 5-O-(1-Carboxyvinyl)-3-phosphoshikimate + Phosphate  (cytosol)
   Genes: WP_085889232.1

7. Chorismate synthase, EC 4.2.3.5
   5-O-(1-Carboxyvinyl)-3-phosphoshikimate → Chorismate + Phosphate  (cytosol)
   Genes: WP_085889661.1

8. Anthranilate synthase, EC 4.1.3.27
   Chorismate + L-Glutamine → Anthranilate + L-Glutamate + H+ + Pyruvate  (cytosol)
   Genes: WP_085886299.1

9. Anthranilate phosphoribosyltransferase, EC 2.4.2.18
   Anthranilate + 5-Phospho-alpha-D-ribose 1-diphosphate → Diphosphate + N-(5-Phospho-D-ribosyl)anthranilate  (cytosol)
   Genes: WP_085886901.1

10. Phosphoribosylanthranilate isomerase (irreversible), EC 5.3.1.24
   N-(5-Phospho-D-ribosyl)anthranilate → 1-(2-Carboxyphenylamino)-1-deoxy-D-ribulose 5-phosphate  (cytosol)
   Genes: WP_085889224.1

11. Indole-3-glycerol-phosphate synthase, EC 4.1.1.48
   1-(2-Carboxyphenylamino)-1-deoxy-D-ribulose 5-phosphate + H+ → C'-(3-Indolyl)-glycerol 3-phosphate + CO2 + H2O  (cytosol)
   Genes: WP_085886903.1

12. Tryptophan synthase (indoleglycerol phosphate), EC 4.2.1.20
   C'-(3-Indolyl)-glycerol 3-phosphate + L-Serine → Glyceraldehyde 3-phosphate + H2O + L-Tryptophan  (cytosol)
   Genes: WP_085889214.1 and WP_085889222.1

13. Tryptophan synthase (indoleglycerol phosphate), EC 4.2.1.20
   C'-(3-Indolyl)-glycerol 3-phosphate → Glyceraldehyde 3-phosphate + Indole  (cytosol)
   Genes: WP_085889214.1

14. Tryptophan synthase (indole), EC 4.2.1.20
   Indole + L-Serine → H2O + L-Tryptophan  (cytosol)
   Genes: WP_085889222.1

15. Phenylalanine transaminase, EC 2.6.1.9
   2-Oxoglutarate + L-Phenylalanine ⇌ L-Glutamate + Phenylpyruvate  (cytosol)
   Genes: WP_085886624.1 or WP_085886898.1 or WP_085887167.1 or WP_085887555.1 or WP_085887587.1 or WP_085888696.1 or WP_085889082.1 or WP_085889644.1

16. Tyrosine transaminase, EC 2.6.1.1, 2.6.1.5, 2.6.1.57
   2-Oxoglutarate + L-Tyrosine ⇌ 3-(4-Hydroxyphenyl)pyruvate + L-Glutamate  (cytosol)
   Genes: WP_085886624.1 or WP_085886898.1 or WP_085887167.1 or WP_085887555.1 or WP_085888696.1 or WP_085889082.1

17. Chorismate mutase, EC 5.4.99.5
   Chorismate → Prephenate  (cytosol)

18. Prephenate dehydrogenase, EC 1.3.1.12
   NAD+ + Prephenate → 3-(4-Hydroxyphenyl)pyruvate + CO2 + NADH  (cytosol)
   Genes: WP_085887883.1 or WP_085889232.1

19. Prephenate dehydratase, EC 4.2.1.91
   H+ + Prephenate → CO2 + H2O + Phenylpyruvate  (cytosol)
   Genes: WP_085888614.1